Riboflavin metabolism - Saccharomyces eubayanus
KEGG pathway seub00740
Organism: Saccharomyces eubayanus (Eukaryotes > Fungi > Ascomycetes > Saccharomycetes)
Genes are placed on KEGG's reference pathway by orthology. The organism may not use every step.
Class: Metabolism > Metabolism of cofactors and vitamins

[Riboflavin biosynthesis, fungi, GTP => riboflavin/FMN/FAD (module M00911, complete in this genome)]
1) GTP => 2,5-Diamino-6-(5-phospho-D-ribosylamino)pyrimidin-4(3H)-one. GTP + 4 H2O <=> Formate + 2,5-Diamino-6-(5-phospho-D-ribosylamino)pyrimidin-4(3H)-one + 2 Orthophosphate (R00425, EC 3.5.4.25). Catalysed by GTP cyclohydrolase II: DI49_0146.
2) 2,5-Diamino-6-(5-phospho-D-ribosylamino)pyrimidin-4(3H)-one => 2,5-Diamino-6-(5-phospho-D-ribitylamino)pyrimidin-4(3H)-one. 2,5-Diamino-6-(5-phospho-D-ribosylamino)pyrimidin-4(3H)-one + NADH + H+ <=> 2,5-Diamino-6-(5-phospho-D-ribitylamino)pyrimidin-4(3H)-one + NAD+ (R09375, EC 1.1.1.302). Catalysed by 2,5-diamino-6-(ribosylamino)-4(3H)-pyrimidinone 5'-phosphate reductase: DI49_1181. Alternatively: 2,5-Diamino-6-(5-phospho-D-ribosylamino)pyrimidin-4(3H)-one + NADPH + H+ <=> 2,5-Diamino-6-(5-phospho-D-ribitylamino)pyrimidin-4(3H)-one + NADP+ (R09376, EC 1.1.1.302). Catalysed by 2,5-diamino-6-(ribosylamino)-4(3H)-pyrimidinone 5'-phosphate reductase: DI49_1181.
3) 2,5-Diamino-6-(5-phospho-D-ribitylamino)pyrimidin-4(3H)-one => 5-Amino-6-(5'-phospho-D-ribitylamino)uracil. 2,5-Diamino-6-(5-phospho-D-ribitylamino)pyrimidin-4(3H)-one + H2O <=> 5-Amino-6-(5'-phospho-D-ribitylamino)uracil + Ammonia (R09377). Catalysed by tRNA pseudouridine32 synthase / 2,5-diamino-6-(5-phospho-D-ribitylamino)-pyrimidin-4(3H)-one deaminase: DI49_2338.
4) 5-Amino-6-(5'-phospho-D-ribitylamino)uracil => 5-Amino-6-(1-D-ribitylamino)uracil. Reaction R07280. No gene is listed for this step.
5) New starting compound: D-Ribulose 5-phosphate => L-3,4-Dihydroxybutan-2-one 4-phosphate. D-Ribulose 5-phosphate <=> L-3,4-Dihydroxybutan-2-one 4-phosphate + Formate (R07281, EC 4.1.99.12). Catalysed by 3,4-dihydroxy 2-butanone 4-phosphate synthase: DI49_0651.
6) 5-Amino-6-(1-D-ribitylamino)uracil + L-3,4-Dihydroxybutan-2-one 4-phosphate => 6,7-Dimethyl-8-(D-ribityl)lumazine. 5-Amino-6-(1-D-ribitylamino)uracil + L-3,4-Dihydroxybutan-2-one 4-phosphate <=> 6,7-Dimethyl-8-(D-ribityl)lumazine + 2 H2O + Orthophosphate (R04457, EC 2.5.1.78). Catalysed by 6,7-dimethyl-8-ribityllumazine synthase: DI49_2265.
7) 6,7-Dimethyl-8-(D-ribityl)lumazine => Riboflavin. 2 6,7-Dimethyl-8-(D-ribityl)lumazine <=> Riboflavin + 5-Amino-6-(1-D-ribitylamino)uracil (R00066, EC 2.5.1.9). Catalysed by riboflavin synthase: DI49_1281.
8) Riboflavin => FMN. ATP + Riboflavin <=> ADP + FMN (R00549, EC 2.7.1.26). Catalysed by riboflavin kinase: DI49_0418.
9) FMN => FAD. ATP + FMN <=> Diphosphate + FAD (R00161, EC 2.7.7.2). Catalysed by FAD synthetase: DI49_1018.

[Further reactions]
* FMN => Riboflavin. FMN + H2O <=> Riboflavin + Orthophosphate (R00548, EC 3.1.3.2). Catalysed by acid phosphatase: DI49_1030; low molecular weight phosphotyrosine protein phosphatase: DI49_5525; repressible acid phosphatase: DI49_4804.
* Dimethylallyl phosphate + Reduced FMN => Prenylated FMNH2. Dimethylallyl phosphate + Reduced FMN <=> Prenylated FMNH2 + Orthophosphate (R11225, EC 2.5.1.129). Catalysed by flavin prenyltransferase: DI49_4415.
* Dimethylallyl diphosphate => Dimethylallyl phosphate. Dimethylallyl diphosphate + H2O <=> Dimethylallyl phosphate + Orthophosphate (R12896, EC 3.6.1.-). Catalysed by ADP-ribose diphosphatase: DI49_1143.

[Modules complete in this genome]
* Riboflavin biosynthesis, fungi, GTP => riboflavin/FMN/FAD (M00911)
